Pathway: Butanoate metabolism - Phascolarctos cinereus (koala)
KEGG pathway pcw00650
Organism: Phascolarctos cinereus (koala) (Eukaryotes > Animals > Mammals > other Metatheria)
Projected from a reference pathway through KEGG orthologs, so not all of it need apply to this organism.
Class: Metabolism > Carbohydrate metabolism

## GABA (gamma-Aminobutyrate) shunt (module M00027, complete in this genome)
(1) L-Glutamate => 4-Aminobutanoate. L-Glutamate <=> 4-Aminobutanoate + CO2 (R00261, EC 4.1.1.15). Catalysed by glutamate decarboxylase: GAD2 (110202193), GAD1 (110211559), 110214718.
(2) 4-Aminobutanoate <=> Succinate semialdehyde. 4-Aminobutanoate + 2-Oxoglutarate <=> Succinate semialdehyde + L-Glutamate (R01648, EC 2.6.1.19). Catalysed by 4-aminobutyrate aminotransferase / (S)-3-amino-2-methylpropionate transaminase: ABAT (110198587).
(3) Succinate semialdehyde => Succinate. Succinate semialdehyde + NAD+ + H2O <=> Succinate + NADH + H+ (R00713, EC 1.2.1.24). Catalysed by succinate-semialdehyde dehydrogenase: ALDH5A1 (110208721).

## Ketone body biosynthesis, acetyl-CoA => acetoacetate/3-hydroxybutyrate/acetone (module M00088, partly present)
(1) Acetyl-CoA <=> Acetoacetyl-CoA. 2 Acetyl-CoA <=> CoA + Acetoacetyl-CoA (R00238, EC 2.3.1.9). Catalysed by acetyl-CoA C-acetyltransferase: ACAT2 (110208607), ACAT1 (110214997).
(2) Acetoacetyl-CoA + Acetyl-CoA => (S)-3-Hydroxy-3-methylglutaryl-CoA. (S)-3-Hydroxy-3-methylglutaryl-CoA + CoA <=> Acetyl-CoA + H2O + Acetoacetyl-CoA (R01978, EC 2.3.3.10). Catalysed by hydroxymethylglutaryl-CoA synthase: HMGCS1 (110215237), HMGCS2 (110219701).
(3) (S)-3-Hydroxy-3-methylglutaryl-CoA => Acetoacetate + Acetyl-CoA. (S)-3-Hydroxy-3-methylglutaryl-CoA <=> Acetyl-CoA + Acetoacetate (R01360, EC 4.1.3.4). Catalysed by hydroxymethylglutaryl-CoA lyase: HMGCLL1 (110217917), HMGCL (110206059).
(4) Acetoacetate <=> (R)-3-Hydroxybutanoate. Reaction R01361. No gene is listed for this step.
(5) From the product of step 3: Acetoacetate => Acetone. Reaction R01366. No gene is listed for this step.

## Further reactions
Acetoacetate <=> Acetoacetyl-CoA. Succinyl-CoA + Acetoacetate <=> Succinate + Acetoacetyl-CoA (R00410, EC 2.8.3.5). Catalysed by 3-oxoacid CoA-transferase: OXCT1 (110215140).
Acetoacetate => Acetoacetyl-CoA. ATP + Acetoacetate + CoA <=> AMP + Diphosphate + Acetoacetyl-CoA (R01357, EC 6.2.1.16). Catalysed by acetoacetyl-CoA synthetase: AACS (110220330).
Butanoyl-CoA => Crotonoyl-CoA. Butanoyl-CoA + FAD <=> FADH2 + Crotonoyl-CoA (R01175, EC 1.3.8.1). Catalysed by butyryl-CoA dehydrogenase: ACADS (110222822).
Butanoic acid => Butanoyl-CoA. ATP + Butanoic acid + CoA <=> AMP + Diphosphate + Butanoyl-CoA (R01176, EC 6.2.1.2). Catalysed by medium-chain acyl-CoA synthetase: LOC110193508 (110193508), LOC110193529 (110193529), ACSM3 (110193481), ACSM5 (110193489); medium-chain acyl-CoA ligase / lipoate-activating enzyme: LOC110193490 (110193490).
Crotonoyl-CoA <=> (S)-3-Hydroxybutanoyl-CoA. (S)-3-Hydroxybutanoyl-CoA <=> Crotonoyl-CoA + H2O (R03026, EC 4.2.1.17). Catalysed by enoyl-CoA hydratase: ECHS1 (110214032); enoyl-CoA hydratase / 3-hydroxyacyl-CoA dehydrogenase / 3,2-trans-enoyl-CoA isomerase: EHHADH (110221285); enoyl-CoA hydratase / long-chain 3-hydroxyacyl-CoA dehydrogenase: HADHA (110206510).
(S)-3-Hydroxybutanoyl-CoA <=> Acetoacetyl-CoA. (S)-3-Hydroxybutanoyl-CoA + NAD+ <=> Acetoacetyl-CoA + NADH + H+ (R01975, EC 1.1.1.35). Catalysed by 3-hydroxyacyl-CoA dehydrogenase: HADH (110218606); enoyl-CoA hydratase / 3-hydroxyacyl-CoA dehydrogenase / 3,2-trans-enoyl-CoA isomerase: EHHADH.
2-Oxoglutarate => 2-Hydroxyglutarate. 2-Hydroxyglutarate + FAD <=> 2-Oxoglutarate + FADH2 (R03534, EC 1.1.99.2). Catalysed by 2-hydroxyglutarate dehydrogenase: L2HGDH (110221753).

## Compounds on the reference map, across all species
Pyruvate; Acetyl-CoA; L-Glutamate; 2-Oxoglutarate; Succinate; Succinyl-CoA; Fumarate; Methanol; Butanoyl-CoA; Acetoacetate; Acetone; Succinate semialdehyde; Butanoic acid; Acetoacetyl-CoA; 4-Aminobutanoate; (S)-3-Hydroxy-3-methylglutaryl-CoA; (R)-Malate; Diacetyl; (R)-Acetoin; Crotonoyl-CoA; 4-Hydroxybutanoic acid; (R)-3-Hydroxybutanoate; (S)-3-Hydroxybutanoyl-CoA; Maleic acid; Butanal; (S)-Acetoin; Propan-2-ol; Vinylacetyl-CoA; Glutaconyl-1-CoA; Butanoylphosphate; 2-Hydroxyglutarate; (R,R)-Butane-2,3-diol; (S,S)-Butane-2,3-diol; 2-Hydroxyglutaryl-CoA; (R)-3-Hydroxybutanoyl-CoA; (R)-3-((R)-3-Hydroxybutanoyloxy)butanoate; (S)-2-Acetolactate; 1-Butanol; Poly-beta-hydroxybutyrate; 3-Butynoate; 3-Butyn-1-al; 3-Butyn-1-ol; 4-Hydroxybutyryl-CoA; Methyl acetate; meso-2,3-Butanediol; Propane; Butane

## Modules complete in this genome
GABA (gamma-Aminobutyrate) shunt (M00027)

## Related pathways
Glycolysis / Gluconeogenesis; Citrate cycle (TCA cycle); Alanine, aspartate and glutamate metabolism; Arginine and proline metabolism; Pyruvate metabolism; Vitamin B6 metabolism
